# Cell wall organisation > pectin > xylogalacturonan > biosynthesis

Organism: Lotus japonicus
Source: MapMan bin assignment (MapMan store resource 543)

Cell wall organisation > pectin > xylogalacturonan > biosynthesis > xylogalacturonan xylosyltransferase (8):
- lotjagi1g1v0381900
- lotjagi1g1v0682000_lc
- lotjagi1g1v0682100
- lotjagi4g1v0276600
- lotjagi4g1v0276800
- lotjagi4g1v0277000
- lotjagi5g1v0089200
- lotjagi6g1v0029800

Identifier: 21.3.4.1
Parent bin: Cell wall organisation > pectin > xylogalacturonan
Child terms with annotated genes: Cell wall organisation > pectin > xylogalacturonan > biosynthesis > xylogalacturonan xylosyltransferase (8)
